Organism: Arabidopsis thaliana. Proteins placed by automatic annotation (unreviewed entries).

Member: aldose 1-epimerase (EC 5.1.3.3). Genes: Q8LFH1, At3g17940 (Q94BR8), At3g47800 (Q9STT3)
  alpha-D-glucose = beta-D-glucose [RHEA:10264]
Member: hexokinase (EC 2.7.1.1). Genes: At4g29130 (Q0WLE0)
  a D-hexose + ATP = a D-hexose 6-phosphate + ADP + H(+) [RHEA:22740]
  D-fructose + ATP = D-fructose 6-phosphate + ADP + H(+) [RHEA:16125]
Other members. Genes: HXK2 (At2g19860, A8MRW9), At4g29130 (Q0WLY8), At3g47800 (Q7EQZ6), At5g15140/F8M21_30 (Q8GWQ9), At1g47845 (A0A1P8ARU2), HXK3 (At1g47840, A0A1P8ARU7), HKL1 (At1g50460, A0A1P8ASN0)

Pathway: hexose metabolism (carbohydrate metabolism) in Arabidopsis thaliana.
